EMBL GEMs Tepidanaerobacter acetatoxydans Re1: Wood Ljungadhl Pathway
Organism: Tepidanaerobacter acetatoxydans Re1
3 reactions and 3 genes.
The model file names no subsystems; reactions are grouped by the subsystem or pathway that their identifiers have in BiGG, VMH, KEGG or MetaCyc, so a group may be only a fragment of its pathway.

- CO2 + CoA + H+ + Ferredoxin (reduced form 4:2) + Methylcorrinoid iron sulfur protein => Acetyl-CoA + H2O + Ferredoxin (oxidized form 4:2) + Corrinoid Iron sulfur protein in the cytosol. CODH/Acetyl-CoA synthase (Wood-Ljundahl), no gene assigned.
- 5-Methyltetrahydrofolate + Corrinoid Iron sulfur protein <=> 5,6,7,8-Tetrahydrofolate + Methylcorrinoid iron sulfur protein in the cytosol. Methyltetrahydrofolate:corrinoid/iron-sulfur protein methyltransferase (MeTr), encoded by WP_013777671.1.
- H+ + 5,10-Methylenetetrahydrofolate + 2 NADH + Ferredoxin (oxidized form 4:2) <=> 5-Methyltetrahydrofolate + 2 NAD+ + Ferredoxin (reduced form 4:2) in the cytosol. 5,10-methylenetetrahydrofolate reductase (Ferredoxin) Electron bifurcating, encoded by WP_013777432.1 and WP_013777433.1.